Thymidylate biosynthesis in Dehalobacterium formicoaceticum DMC

Genome GCF_002224645.1 (Clostridia); 4 of 7 orthologous groups present.

- NrdD, Anaerobic ribonucleoside-triphosphate reductase (COG1328; EC 1.1.98.6): CEQ75_RS08620 (WP_089609971.1, 672 aa)
- Dut, dUTP pyrophosphatase (dUTPase) (COG0756; EC 3.6.1.23): CEQ75_RS12935 (WP_089611251.1, 148 aa)
- ThyX, Thymidylate synthase, FAD-dependent (COG1351; EC 2.1.1.148): CEQ75_RS05585 (WP_089609450.1, 226 aa)
- Tmk, Thymidylate kinase (COG0125; EC 2.7.4.9): CEQ75_RS02405 (WP_089608926.1, 226 aa)
Not found in this genome: Dcd (COG0717), Dut2 (COG4508), ThyA (COG0207)
